Organism: Danio rerio

Receptors in cell-cell communication lists:
- pla2r1: listed by ConnectomeDB2025; inferred from the human pair; PMID 10922494, 11019817

Ligand: pla2g10